L-proline biosynthesis in Paraburkholderia diazotrophica

Class: Amino-acid biosynthesis. Proteins placed by automatic annotation (unreviewed entries).

Sub-pathway: L-glutamate 5-semialdehyde from L-glutamate
Step 1 of 2: glutamate 5-kinase (EC 2.7.2.11). Genes: proB (SAMN05192539_101642, A0A1H7B281)
  L-glutamate + ATP = L-glutamyl 5-phosphate + ADP [RHEA:14877]
Step 2 of 2: glutamate-5-semialdehyde dehydrogenase (EC 1.2.1.41). Genes: proA (SAMN05192539_1016106, A0A1H7B7E9)
  L-glutamate 5-semialdehyde + phosphate + NADP(+) = L-glutamyl 5-phosphate + NADPH + H(+) [RHEA:19541]

Sub-pathway: L-proline from L-glutamate 5-semialdehyde
Step 1 of 1: pyrroline-5-carboxylate reductase (EC 1.5.1.2). Genes: proC (SAMN05192539_102627, A0A1H7D2M6)
  L-proline + NAD(+) = (S)-1-pyrroline-5-carboxylate + NADH + 2 H(+) [RHEA:14105]
  L-proline + NADP(+) = (S)-1-pyrroline-5-carboxylate + NADPH + 2 H(+) [RHEA:14109]
